Organism: Actinoallomurus bryophytorum. Proteins placed by automatic annotation (unreviewed entries).

Sub-pathway: N(2)-acetyl-L-ornithine from L-glutamate
Step 1 of 4: amino-acid N-acetyltransferase (EC 2.3.1.1); glutamate N-acetyltransferase (EC 2.3.1.35). Genes: argJ (FB559_6978, A0A543CW03)
  L-glutamate + acetyl-CoA = N-acetyl-L-glutamate + CoA + H(+) [RHEA:24292]
  N(2)-acetyl-L-ornithine + L-glutamate = N-acetyl-L-glutamate + L-ornithine [RHEA:15349]
Step 2 of 4: acetylglutamate kinase (EC 2.7.2.8). Genes: argB (FB559_6979, A0A543CVW1)
  N-acetyl-L-glutamate + ATP = N-acetyl-L-glutamyl 5-phosphate + ADP [RHEA:14629]
Step 3 of 4: N-acetyl-gamma-glutamyl-phosphate reductase (EC 1.2.1.38). Genes: argC (FB559_6977, A0A543CWI4)
  N-acetyl-L-glutamate 5-semialdehyde + phosphate + NADP(+) = N-acetyl-L-glutamyl 5-phosphate + NADPH + H(+) [RHEA:21588]
Step 4 of 4: acetylornithine transaminase (EC 2.6.1.11). Genes: argD (FB559_6980, A0A543CVX7)
  N(2)-acetyl-L-ornithine + 2-oxoglutarate = N-acetyl-L-glutamate 5-semialdehyde + L-glutamate [RHEA:18049]

Sub-pathway: carbamoyl phosphate from bicarbonate
Step 1 of 1: carbamoyl-phosphate synthase (glutamine-hydrolyzing) (EC 6.3.5.5). Genes: carA (FB559_0134, A0A543CC49)
  hydrogencarbonate + L-glutamine + 2 ATP + H2O = carbamoyl phosphate + L-glutamate + 2 ADP + phosphate + 2 H(+) [RHEA:18633]
  L-glutamine + H2O = L-glutamate + NH4(+) [RHEA:15889]
Step 1 of 1: carbamoyl-phosphate synthase (glutamine-hydrolyzing) (EC 6.3.5.5); carbamoyl-phosphate synthase (ammonia) (EC 6.3.4.16). Genes: carB (FB559_0132, A0A543CC51)
  hydrogencarbonate + L-glutamine + 2 ATP + H2O = carbamoyl phosphate + L-glutamate + 2 ADP + phosphate + 2 H(+) [RHEA:18633]
  hydrogencarbonate + NH4(+) + 2 ATP = carbamoyl phosphate + 2 ADP + phosphate + 2 H(+) [RHEA:18029]

Sub-pathway: L-arginine from L-ornithine and carbamoyl phosphate
Step 2 of 3: argininosuccinate synthase (EC 6.3.4.5). Genes: argG (FB559_2000, A0A543CHH7), argG (FB559_6982, A0A543CVV7)
  L-citrulline + L-aspartate + ATP = 2-(N(omega)-L-arginino)succinate + AMP + diphosphate + H(+) [RHEA:10932]
Step 3 of 3: argininosuccinate lyase (EC 4.3.2.1). Genes: argH (FB559_6983, A0A543CVU6)
  2-(N(omega)-L-arginino)succinate = fumarate + L-arginine [RHEA:24020]

Not placed at a step:
Other members. Genes: argR (FB559_6981, A0A543CVU4)

Pathway: L-arginine biosynthesis (amino-acid biosynthesis) in Actinoallomurus bryophytorum.
